Protein homeostasis > ubiquitin-proteasome system > membrane-associated protein degradation > ER-associated protein degradation (ERAD) > delivery to proteasome > ubiquitin shuttling factor (DSK2)
Oryza sativa Kitaake, MapMan bin assignment (PLAZA 5.0)

Identifier: 19.2.4.2.4.3
Parent bin: Protein homeostasis > ubiquitin-proteasome system > membrane-associated protein degradation > ER-associated protein degradation (ERAD) > delivery to proteasome

Genes assigned to this bin (2):
- OsKitaake03g026800
- OsKitaake10g177700
